γ-glutamyl cycle

Organism: Rosa multiflora
Source: RmultifloraCyc enzyme list, placed on PMN pathways by enzyme name (computationally predicted pathway/genome database)

Identifier: PWY-4041
Synonyms: glutathione metabolism
Pathway class: Reductant Biosynthesis
Sub-pathways: glutathione biosynthesis
Evidence in the reference record: computational

Summary (from the reference record of this pathway):
General background: The γ-glutamyl cycle has long been regarded as a glutathione-dependent amino acid transport system across membranes into cells such as L-cysteine, L-methionine, and L-glutamine [PMID 5274454]. Others have considered the cycle as a producer of extracellular signals, i.e. gamma-glutamyl amino acids, that are converted, for example to 5-oxoproline, which activates uptake and/or metabolism of amino acids [PMID 2575355]. In either case it has been demonstrated that the γ-glutamyl cycle links the intracellular glutathione biosynthesis and the consumption of glutathione, which represents the major thiol and reductant in eukaryotic organisms. About the pathway: The first step in the cycle comprises the formation of γ-glutamyl amino acids by cleaving the γ-peptide bond between glutamate and cysteine. The enzyme(s), i.e. γ-glutamyltransferase (GGT - syn. γ-glutamyl transpeptidase, EC 2.3.2.2) has been identified and partially characterized in Arabidopsis thaliana. It has been shown that the two identified genes encoding GGT are differentially expressed indicating variant functions in special tissues [PMID 17316175]. The following steps catalyzed by γ-glutamylcyclotransferase and 5-oxoprolinase producing 5-oxoproline and L-glutamate, respectively. Those enzymes have not yet been characterized in Arabidopsis, but have been shown to be present in plants [PMID 9601076] [PMID 7445678] [PMID 16660609] [PMID 11302195]. The final steps to close the cycle are carried out by glutamate-cysteine ligase and glutathione-synthase. The formation of the amide linkage between cycsteine and glutamate is catalyzed by the glutamate-cysteine ligase; the reaction has been regarded as rate-limiting step in the formation of glutathione and was characterized in Arabidopsis thaliana [PMID 1112810] [PMID 7937837]. Glutathione synthetase is a physiological dimer and catalyzes the ATP-dependent conversion of L-γ-glutamylcysteine to glutathione. The enzyme has been found and characterized in Arabidopsis confirming its molecular function by recombinant expressed protein and functional complementation of glutathione synthase deficient heterologous organisms [PMID 8612643] [PMID 8914526] [PMID 15302873].

Reactions in order:
1. L-cysteinylglycine + H2O => L-cysteine + glycine (EC 3.4.13.18; RXN-6622)
   no enzyme is linked to this step in the database
   follows step 5
2. 5-oxo-L-proline + 2 H2O + ATP => H+ + L-glutamate + phosphate + ADP (EC 3.5.2.9; 5-OXOPROLINASE-ATP-HYDROLYSING-RXN)
   enzyme: 5-oxoprolinase, encoded by RMU_SC0010164.1_G000003, RMU_CO8429113.1_G000001
   follows step 6
[glutathione biosynthesis]
3. L-glutamate + L-cysteine + ATP => γ-L-glutamyl-L-cysteine + ADP + phosphate + H+ (EC 6.3.2.2; GLUTCYSLIG-RXN)
   no enzyme is linked to this step in the database
4. glycine + γ-L-glutamyl-L-cysteine + ATP => glutathione + ADP + phosphate + H+ (EC 6.3.2.3; GLUTATHIONE-SYN-RXN)
   enzyme: glutathione synthetase, encoded by RMU_SC0019265.1_G000001, RMU_SC0003556.1_G000035, RMU_SC0012743.1_G000009
5. glutathione + a proteinogenic amino acid => an α-(γ-L-glutamyl)-L-amino acid + L-cysteinylglycine (EC 2.3.2.2; RXN-6601)
   enzyme: gamma-glutamyltranspeptidase, encoded by RMU_SC0016984.1_G000001, RMU_SC0000461.1_G000012, RMU_SC0000461.1_G000013, RMU_SC0006014.1_G000003, RMU_SC0006014.1_G000004, RMU_SC0003289.1_G000009, RMU_SC0010108.1_G000002, RMU_SC0012180.1_G000006, RMU_SSC0000197.1_G000003
6. an α-(γ-L-glutamyl)-L-amino acid => an L-amino acid + 5-oxo-L-proline (EC 4.3.2.9; GAMMA-GLUTAMYLCYCLOTRANSFERASE-RXN)
   no enzyme is linked to this step in the database

Genes (14): RMU_SC0010164.1_G000003, RMU_CO8429113.1_G000001, RMU_SC0019265.1_G000001, RMU_SC0003556.1_G000035, RMU_SC0012743.1_G000009, RMU_SC0016984.1_G000001, RMU_SC0000461.1_G000012, RMU_SC0000461.1_G000013, RMU_SC0006014.1_G000003, RMU_SC0006014.1_G000004, RMU_SC0003289.1_G000009, RMU_SC0010108.1_G000002, RMU_SC0012180.1_G000006, RMU_SSC0000197.1_G000003
